Central Metabolism in Microbacterium trichothecenolyticum DSM 8608
Subsystem of EMBL GEMs Microbacterium trichothecenolyticum DSM 8608, a genome-scale metabolic model of Microbacterium trichothecenolyticum DSM 8608. It holds 3 reactions and 6 genes.
The model file names no subsystems; reactions are grouped by the subsystem or pathway that their identifiers have in BiGG, VMH, KEGG or MetaCyc, so a group may be only a fragment of its pathway.

reaction | equation | compartment | EC | gene rule | PMID
G3PD: Glycerol-3-phosphate dehydrogenase (FAD) | FAD + Glycerol 3-phosphate -> Dihydroxyacetone phosphate + FADH2 | cytosol | 1.1.99.5 | WP_045300934.1 | -
INS2D: Inositol 2-dehydrogenase | Myo-Inositol + NAD+ -> H+ + NADH + 2-Inosose | cytosol | 1.1.1.18 | WP_045300370.1 or WP_045301053.1 or WP_045301271.1 | -
OCOAT1: 3-oxoacid CoA-transferase (Succinyl-CoA: acetoacetate) | Acetoacetate + Succinyl-CoA -> Acetoacetyl-CoA + Succinate | cytosol | 2.8.3.5 | WP_045297968.1 and WP_045298015.1 | -